Pathway: Base excision repair - Mycoplasmopsis verecunda
KEGG pathway mver03410
Organism: Mycoplasmopsis verecunda (Prokaryotes > Bacteria > Mycoplasmatota > Mycoplasmopsis)
Genes are placed on KEGG's reference pathway by orthology. The organism may not use every step.
Class: Genetic Information Processing > Replication and repair

Base excision repair (BER) is the predominant DNA damage repair pathway for the processing of small base lesions, derived from oxidation and alkylation damages. BER is normally defined as DNA repair initiated by lesion-specific DNA glycosylases and completed by either of the two sub-pathways: short-patch BER where only one nucleotide is replaced and long-patch BER where 2-13 nucleotides are replaced. Each sub-pathway of BER relies on the formation of protein complexes that assemble at the site of the DNA lesion and facilitate repair in a coordinated fashion. This process of complex formation appears to provide an increase in specificity and efficiency to the BER pathway, thereby facilitating the maintenance of genome integrity by preventing the accumulation of highly toxic repair intermediates.

Genes:
* SAM46_02055: uracil-DNA glycosylase [K03648; EC 3.2.2.27]
* mutM (SAM46_02350): bifunctional DNA-formamidopyrimidine glycosylase/DNA-(apurinic or apyrimidinic site) lyase [K10563; EC 3.2.2.23, 4.2.99.18]
* SAM46_03390: deoxyribonuclease IV [K01151; EC 3.1.21.2]
* ligA (SAM46_00285): NAD-dependent DNA ligase LigA [K01972; EC 6.5.1.2]
